MapMan bin: Protein biosynthesis > ribosome biogenesis > small ribosomal subunit (SSU) > SSU processome > pre-40S ribosomal subunit nuclear assembly > assembly factor (ENP1)
Species: Cucumis sativus L.
Database: MapMan bin assignment (PLAZA 5.0)
Identifier: 17.1.3.2.1.5
Parent bin: Protein biosynthesis > ribosome biogenesis > small ribosomal subunit (SSU) > SSU processome > pre-40S ribosomal subunit nuclear assembly

Genes assigned to this bin (1):
- CsaV3_7G025330
